Pathway: Carotenoid biosynthesis - Rhodospirillum centenum
KEGG pathway rce00906
Organism: Rhodospirillum centenum (Prokaryotes > Bacteria > Alphaproteobacteria > Rhodospirillum)
Projected from a reference pathway through KEGG orthologs, so not all of it need apply to this organism.
Class: Metabolism > Metabolism of terpenoids and polyketides

## Lycopene biosynthesis, geranylgeranyl-PP => lycopene (module M00097, complete in this genome)
Step 1: Geranylgeranyl diphosphate => Prephytoene diphosphate. 2 Geranylgeranyl diphosphate <=> Diphosphate + Prephytoene diphosphate (R02065, EC 2.5.1.32). Catalysed by 15-cis-phytoene synthase: crtB (RC1_2086).
Step 2: Prephytoene diphosphate => 15-cis-Phytoene. Prephytoene diphosphate <=> Diphosphate + 15-cis-Phytoene (R04218, EC 2.5.1.32). Catalysed by 15-cis-phytoene synthase: crtB.
Step 3: 15-cis-Phytoene => 15,9'-dicis-Phytofluene. Reaction R09653. No gene is listed for this step.
Step 4: 15,9'-dicis-Phytofluene => 9,15,9'-tricis-zeta-Carotene. Reaction R09654. No gene is listed for this step.
Step 5: 9,15,9'-tricis-zeta-Carotene => 9,9'-dicis-zeta-Carotene. Reaction R09655. No gene is listed for this step.
Step 6: 9,9'-dicis-zeta-Carotene => 7,9,9'-tricis-Neurosporene. Reaction R09656. No gene is listed for this step.
Step 7: 7,9,9'-tricis-Neurosporene => 7,9,7',9'-tetracis-Lycopene. Reaction R09658. No gene is listed for this step.
Step 8: 7,9,7',9'-tetracis-Lycopene => Lycopene. Reaction R07512. No gene is listed for this step.
Step 9: From the product of step 2: 15-cis-Phytoene => all-trans-Phytofluene. 15-cis-Phytoene + Acceptor <=> all-trans-Phytofluene + Reduced acceptor (R09692, EC 1.3.99.28, 1.3.99.29, 1.3.99.31). Catalysed by phytoene desaturase: crtI (RC1_2085).
Step 10: all-trans-Phytofluene => all-trans-zeta-Carotene. all-trans-Phytofluene + Acceptor <=> all-trans-zeta-Carotene + Reduced acceptor (R04787, EC 1.3.99.28, 1.3.99.29, 1.3.99.31). Catalysed by phytoene desaturase: crtI.
Step 11: all-trans-zeta-Carotene => all-trans-Neurosporene. all-trans-zeta-Carotene + Reduced acceptor + Oxygen <=> all-trans-Neurosporene + 2 H2O + Acceptor (R04798, EC 1.3.99.26, 1.3.99.28, 1.3.99.31). Catalysed by phytoene desaturase: crtI.
Step 12: all-trans-Neurosporene => Lycopene. all-trans-Neurosporene + Reduced acceptor + Oxygen <=> Lycopene + Acceptor + 2 H2O (R04800, EC 1.3.99.26, 1.3.99.31). Catalysed by phytoene desaturase: crtI.

## Spirilloxanthin biosynthesis, bacteria, lycopene => spirilloxanthin (module M01039, partly present)
Step 1: Lycopene => 1-Hydroxy-1,2-dihydrolycopene. Reaction R07519. No gene is listed for this step.
Step 2: 1-Hydroxy-1,2-dihydrolycopene => 3,4-Dehydrorhodopin. 1-Hydroxy-1,2-dihydrolycopene + Acceptor <=> 3,4-Dehydrorhodopin + Reduced acceptor (R07520, EC 1.3.99.27). Catalysed by 1-hydroxycarotenoid 3,4-desaturase: crtD (RC1_2090).
Step 3: 3,4-Dehydrorhodopin => Anhydrorhodovibrin. 3,4-Dehydrorhodopin + S-Adenosyl-L-methionine <=> Anhydrorhodovibrin + S-Adenosyl-L-homocysteine (R07521, EC 2.1.1.210). Catalysed by demethylspheroidene O-methyltransferase: crtF (RC1_2092).
Step 4: Anhydrorhodovibrin => Rhodovibrin. Reaction R07522. No gene is listed for this step.
Step 5: Rhodovibrin <=> Hydroxyspirilloxanthin (R07523, EC 1.3.99.27). Catalysed by 1-hydroxycarotenoid 3,4-desaturase: crtD.
Step 6: Hydroxyspirilloxanthin => Spirilloxanthin. Hydroxyspirilloxanthin + S-Adenosyl-L-methionine <=> Spirilloxanthin + S-Adenosyl-L-homocysteine (R07524, EC 2.1.1.210). Catalysed by demethylspheroidene O-methyltransferase: crtF.

## Further reactions
* 1'-Hydroxy-1',2'-dihydro-beta,psi-caroten-4'-one => Thiothece-474. 1'-Hydroxy-1',2'-dihydro-beta,psi-caroten-4'-one + S-Adenosyl-L-methionine <=> Thiothece-474 + S-Adenosyl-L-homocysteine (R12753, EC 2.1.1.210). Catalysed by demethylspheroidene O-methyltransferase: crtF.
* Prephytoene diphosphate => 15-cis-Phytoene. Prephytoene diphosphate <=> all-trans-Phytoene + Diphosphate (R07270, EC 2.5.1.32). Catalysed by 15-cis-phytoene synthase: crtB.
* Chloroxanthin => 3,4-Dihydrospheroidene. Chloroxanthin + S-Adenosyl-L-methionine <=> 3,4-Dihydrospheroidene + S-Adenosyl-L-homocysteine (R07533, EC 2.1.1.210). Catalysed by demethylspheroidene O-methyltransferase: crtF.
* Chloroxanthin <=> Demethylspheroidene (R07534, EC 1.3.99.27). Catalysed by 1-hydroxycarotenoid 3,4-desaturase: crtD.
* Demethylspheroidene => Spheroidene. Demethylspheroidene + S-Adenosyl-L-methionine <=> Spheroidene + S-Adenosyl-L-homocysteine (R07535, EC 2.1.1.210). Catalysed by demethylspheroidene O-methyltransferase: crtF.
* 1-Hydroxy-1,2-dihydrolycopene => 3,4-Dihydroanhydrorhodovibrin. 1-Hydroxy-1,2-dihydrolycopene + S-Adenosyl-L-methionine <=> 3,4-Dihydroanhydrorhodovibrin + S-Adenosyl-L-homocysteine (R07527, EC 2.1.1.210). Catalysed by demethylspheroidene O-methyltransferase: crtF.
* 3',4'-Dihydrorhodovibrin => 3,4,3',4'-Tetrahydrospirilloxanthin. 3',4'-Dihydrorhodovibrin + S-Adenosyl-L-methionine <=> 3,4,3',4'-Tetrahydrospirilloxanthin + S-Adenosyl-L-homocysteine (R07529, EC 2.1.1.210). Catalysed by demethylspheroidene O-methyltransferase: crtF.
* 1'-Hydroxy-gamma-carotene <=> 1'-Hydroxytorulene (R07517, EC 1.14.99.-). Catalysed by 1-hydroxycarotenoid 3,4-desaturase: crtD.

## Compounds on the reference map, across all species
Geranylgeranyl diphosphate; trans,trans-Farnesyl diphosphate; beta-Carotene; Prephytoene diphosphate; Presqualene diphosphate; all-trans-Phytoene; all-trans-Phytofluene; 15-cis-Phytoene; all-trans-zeta-Carotene; all-trans-Neurosporene; Lycopene; alpha-Carotene; beta-Zeacarotene; gamma-Carotene; Abscisate; Zeaxanthin; Antheraxanthin; Astaxanthin; Canthaxanthin; Capsanthin; Capsorubin; delta-Carotene; Zeinoxanthin; beta-Cryptoxanthin; Echinenone; Lutein; Neoxanthin; Violaxanthin; Strigol; Phaseic acid; 9'-cis-Neoxanthin; 9-cis-Violaxanthin; Xanthoxin; Xanthoxic acid; Abscisic aldehyde; Abscisic alcohol; 8'-Hydroxyabscisate; 9,9'-dicis-zeta-Carotene; 7,9,7',9'-tetracis-Lycopene; 1'-Hydroxy-gamma-carotene; 1'-Hydroxytorulene; 1'-Hydroxy-gamma-carotene glucoside; 1'-Hydroxy-gamma-carotene glucoside ester; 3,4-Dehydrolycopene; 3,4-Dehydrorhodopin; Anhydrorhodovibrin; Rhodovibrin; Hydroxyspirilloxanthin; Spirilloxanthin; 2-Ketospirilloxanthin; 2,2'-Diketospirilloxanthin; 3,4-Dihydroanhydrorhodovibrin; 3',4'-Dihydrorhodovibrin; 3,4,3',4'-Tetrahydrospirilloxanthin; Chloroxanthin; 3,4-Dihydrospheroidene; Demethylspheroidene; Spheroidene; Hydroxyspheroidene; Spheroidenone; Hydroxyspheroidenone; Chlorobactene; Hydroxychlorobactene; Hydroxychlorobactene glucoside; Hydroxychlorobactene glucoside ester; (2'S)-Deoxymyxol 2'-(2,4-di-O-methyl-alpha-L-fucoside); (3R,2'S)-Myxol 2'-(2,4-di-O-methyl-alpha-L-fucoside); (2'S)-Deoxymyxol 2'-alpha-L-fucoside; (3R,2'S)-Myxol 2'-alpha-L-fucoside; (3S,2'S)-4-Ketomyxol 2'-alpha-L-fucoside; Isorenieratene; 3'-Hydroxyechinenone; 3-Hydroxyechinenone; Phoenicoxanthin; Adonixanthin; Zeaxanthin diglucoside; Abscisic acid glucose ester; Dihydrophaseic acid; alpha-Cryptoxanthin; Thermocryptoxanthin; Thermozeaxanthin; Thermobiszeaxanthin; 4,4'-Diapophytoene; 4,4'-Diaponeurosporene; 4,4'-Diaponeurosporenic acid; Glucosyl-4,4'-diaponeurosporenoate; Staphyloxanthin; Rhodopinal; Rhodopinal glucoside; (2S,2'S)-Oscillol; (2S,2'S)-Oscillol 2,2'-di(alpha-L-fucoside); epsilon-Carotene; R.g.-Keto I; R.g.-Keto III; Thiothece-474; Okenone; Caloxanthin; Nostoxanthin; 7,8-Dihydro-beta-carotene; beta-Isorenieratene; Astaxanthin diester; Strigolactone ABC-rings; 5-Deoxystrigol; 7,9,9'-tricis-Neurosporene; 9,15,9'-tricis-zeta-Carotene; 15,9'-dicis-Phytofluene; 1-Hydroxy-1,2-dihydrolycopene; 4,4'-Diapolycopene; 4,4'-Diapolycopenedial

## Modules complete in this genome
* Lycopene biosynthesis, geranylgeranyl-PP => lycopene (M00097)
